Pyrimidine biosynthesis in Candidatus Dependentiae bacterium Noda2021

Genome GCA_020886235.1 (Other_Bacteria); 4 of 10 orthologous groups present.

- Adk, Adenylate kinase (COG0563; EC 2.7.4.3): Noda2021_02960 (BDC34338.1, 229 aa)
- PyrH, Uridylate kinase (COG0528; EC 2.7.4.22): Noda2021_06330 (BDC34675.1, 236 aa)
- Ndk, Nucleoside diphosphate kinase (COG0105; EC 2.7.4.6): Noda2021_00820 (BDC34124.1, 136 aa)
- PyrG, CTP synthase (UTP-ammonia lyase) (COG0504; EC 6.3.4.2): Noda2021_03710 (BDC34413.1, 447 aa), Noda2021_03720 (BDC34414.1, 137 aa)
Not found in this genome: PyrB (COG0540), PyrC (COG0418), AllB (COG0044), PyrD (COG0167), PyrE (COG0461), PyrF (COG0284)
